Phosphatidylserine biosynthesis in Astatotilapia calliptera

Class: Phospholipid metabolism. Proteins placed by automatic annotation (unreviewed entries).

Member: L-serine-phosphatidylethanolamine phosphatidyltransferase (EC 2.7.8.29). Genes: ENSACLG00000004615.2 (A0A3P8NPX5), PTDSS1 (A0A3P8Q4Q8)
  a 1,2-diacyl-sn-glycero-3-phosphoethanolamine + L-serine = a 1,2-diacyl-sn-glycero-3-phospho-L-serine + ethanolamine [RHEA:27606]
Member: L-serine-phosphatidylethanolamine phosphatidyltransferase (EC 2.7.8.29). Genes: PTDSS2 (A0A3P8R8W4)
  a 1,2-diacyl-sn-glycero-3-phosphoethanolamine + L-serine = a 1,2-diacyl-sn-glycero-3-phospho-L-serine + ethanolamine [RHEA:27606]
  1-octadecanoyl-2-(9Z-octadecenoyl)-sn-glycero-3-phosphoethanolamine + L-serine = 1-octadecanoyl-2-(9Z-octadecenoyl)-sn-glycero-3-phospho-L-serine + ethanolamine [RHEA:40795]
  1-(1Z-octadecenyl)-2-(9Z-octadecenoyl)-sn-glycero-3-phosphoethanolamine + L-serine = 1-(1Z-octadecenyl)-2-(9Z-octadecenoyl)-sn-glycero-3-phospho-L-serine + ethanolamine [RHEA:41600]
  1-hexadecanoyl-2-(9Z-octadecenoyl)-sn-glycero-3-phosphoethanolamine + L-serine = 1-hexadecanoyl-2-(9Z-octadecenoyl)-sn-glycero-3-phospho-L-serine + ethanolamine [RHEA:41484]
  1-hexadecanoyl-2-(4Z,7Z,10Z,13Z,16Z,19Z-docosahexaenoyl)-sn-glycero-3-phosphoethanolamine + L-serine = 1-hexadecanoyl-2-(4Z,7Z,10Z,13Z,16Z,19Z-docosahexaenoyl)-sn-glycero-3-phosphoserine + ethanolamine [RHEA:41488]
  1-(1Z-octadecenyl)-2-(5Z,8Z,11Z,14Z- eicosatetraenoyl)-sn-glycero-3-phosphoethanolamine + L-serine = 1-(1Z-octadecenyl)-2-(5Z,8Z,11Z,14Z-eicosatetraenoyl)-sn-glycero-3-phospho-L-serine + ethanolamine [RHEA:41604]
  1-(1Z-octadecenyl)-2-(4Z,7Z,10Z,13Z,16Z,19Z-docosahexaenoyl)-sn-glycero-3-phosphoethanolamine + L-serine = 1-(1Z-octadecenyl)-2-(4Z,7Z,10Z,13Z,16Z,19Z-docosahexaenoyl)-sn-glycero-3-phospho-L-serine + ethanolamine [RHEA:41496]
  1-octadecanoyl-2-(4Z,7Z,10Z,13Z,16Z,19Z-docosahexaenoyl)-sn-glycero-3-phosphoethanolamine + L-serine = 1-octadecanoyl-2-(4Z,7Z,10Z,13Z,16Z,19Z-docosahexaenoyl)-sn-glycero-3-phosphoserine + ethanolamine [RHEA:41492]
  1-octadecanoyl-2-(5Z,8Z,11Z,14Z)-eicosatetraenoyl-sn-glycero-3-phosphoethanolamine + L-serine = 1-octadecanoyl-2-(5Z,8Z,11Z,14Z)-eicosatetraenoyl-sn-glycero-3-phosphoserine + ethanolamine [RHEA:41500]
Member: L-serine-phosphatidylethanolamine phosphatidyltransferase (EC 2.7.8.29). Genes: PTDSS2 (A0A3P8R7K4)
  a 1,2-diacyl-sn-glycero-3-phosphoethanolamine + L-serine = a 1,2-diacyl-sn-glycero-3-phospho-L-serine + ethanolamine [RHEA:27606]
  1-hexadecanoyl-2-(4Z,7Z,10Z,13Z,16Z,19Z-docosahexaenoyl)-sn-glycero-3-phosphoethanolamine + L-serine = 1-hexadecanoyl-2-(4Z,7Z,10Z,13Z,16Z,19Z-docosahexaenoyl)-sn-glycero-3-phosphoserine + ethanolamine [RHEA:41488]
  1-octadecanoyl-2-(4Z,7Z,10Z,13Z,16Z,19Z-docosahexaenoyl)-sn-glycero-3-phosphoethanolamine + L-serine = 1-octadecanoyl-2-(4Z,7Z,10Z,13Z,16Z,19Z-docosahexaenoyl)-sn-glycero-3-phosphoserine + ethanolamine [RHEA:41492]
  1-(1Z-octadecenyl)-2-(5Z,8Z,11Z,14Z- eicosatetraenoyl)-sn-glycero-3-phosphoethanolamine + L-serine = 1-(1Z-octadecenyl)-2-(5Z,8Z,11Z,14Z-eicosatetraenoyl)-sn-glycero-3-phospho-L-serine + ethanolamine [RHEA:41604]
  1-octadecanoyl-2-(5Z,8Z,11Z,14Z)-eicosatetraenoyl-sn-glycero-3-phosphoethanolamine + L-serine = 1-octadecanoyl-2-(5Z,8Z,11Z,14Z)-eicosatetraenoyl-sn-glycero-3-phosphoserine + ethanolamine [RHEA:41500]
  1-(1Z-octadecenyl)-2-(9Z-octadecenoyl)-sn-glycero-3-phosphoethanolamine + L-serine = 1-(1Z-octadecenyl)-2-(9Z-octadecenoyl)-sn-glycero-3-phospho-L-serine + ethanolamine [RHEA:41600]
  1-(1Z-octadecenyl)-2-(4Z,7Z,10Z,13Z,16Z,19Z-docosahexaenoyl)-sn-glycero-3-phosphoethanolamine + L-serine = 1-(1Z-octadecenyl)-2-(4Z,7Z,10Z,13Z,16Z,19Z-docosahexaenoyl)-sn-glycero-3-phospho-L-serine + ethanolamine [RHEA:41496]
  1-octadecanoyl-2-(9Z-octadecenoyl)-sn-glycero-3-phosphoethanolamine + L-serine = 1-octadecanoyl-2-(9Z-octadecenoyl)-sn-glycero-3-phospho-L-serine + ethanolamine [RHEA:40795]
  1-hexadecanoyl-2-(9Z-octadecenoyl)-sn-glycero-3-phosphoethanolamine + L-serine = 1-hexadecanoyl-2-(9Z-octadecenoyl)-sn-glycero-3-phospho-L-serine + ethanolamine [RHEA:41484]
Member: L-serine-phosphatidylethanolamine phosphatidyltransferase (EC 2.7.8.29). Genes: PTDSS2 (A0A3P8R912)
  a 1,2-diacyl-sn-glycero-3-phosphoethanolamine + L-serine = a 1,2-diacyl-sn-glycero-3-phospho-L-serine + ethanolamine [RHEA:27606]
  1-hexadecanoyl-2-(4Z,7Z,10Z,13Z,16Z,19Z-docosahexaenoyl)-sn-glycero-3-phosphoethanolamine + L-serine = 1-hexadecanoyl-2-(4Z,7Z,10Z,13Z,16Z,19Z-docosahexaenoyl)-sn-glycero-3-phosphoserine + ethanolamine [RHEA:41488]
  1-(1Z-octadecenyl)-2-(5Z,8Z,11Z,14Z- eicosatetraenoyl)-sn-glycero-3-phosphoethanolamine + L-serine = 1-(1Z-octadecenyl)-2-(5Z,8Z,11Z,14Z-eicosatetraenoyl)-sn-glycero-3-phospho-L-serine + ethanolamine [RHEA:41604]
  1-octadecanoyl-2-(5Z,8Z,11Z,14Z)-eicosatetraenoyl-sn-glycero-3-phosphoethanolamine + L-serine = 1-octadecanoyl-2-(5Z,8Z,11Z,14Z)-eicosatetraenoyl-sn-glycero-3-phosphoserine + ethanolamine [RHEA:41500]
  1-(1Z-octadecenyl)-2-(9Z-octadecenoyl)-sn-glycero-3-phosphoethanolamine + L-serine = 1-(1Z-octadecenyl)-2-(9Z-octadecenoyl)-sn-glycero-3-phospho-L-serine + ethanolamine [RHEA:41600]
  1-octadecanoyl-2-(4Z,7Z,10Z,13Z,16Z,19Z-docosahexaenoyl)-sn-glycero-3-phosphoethanolamine + L-serine = 1-octadecanoyl-2-(4Z,7Z,10Z,13Z,16Z,19Z-docosahexaenoyl)-sn-glycero-3-phosphoserine + ethanolamine [RHEA:41492]
  1-hexadecanoyl-2-(9Z-octadecenoyl)-sn-glycero-3-phosphoethanolamine + L-serine = 1-hexadecanoyl-2-(9Z-octadecenoyl)-sn-glycero-3-phospho-L-serine + ethanolamine [RHEA:41484]
  1-octadecanoyl-2-(9Z-octadecenoyl)-sn-glycero-3-phosphoethanolamine + L-serine = 1-octadecanoyl-2-(9Z-octadecenoyl)-sn-glycero-3-phospho-L-serine + ethanolamine [RHEA:40795]
  1-(1Z-octadecenyl)-2-(4Z,7Z,10Z,13Z,16Z,19Z-docosahexaenoyl)-sn-glycero-3-phosphoethanolamine + L-serine = 1-(1Z-octadecenyl)-2-(4Z,7Z,10Z,13Z,16Z,19Z-docosahexaenoyl)-sn-glycero-3-phospho-L-serine + ethanolamine [RHEA:41496]
Member: L-serine-phosphatidylethanolamine phosphatidyltransferase (EC 2.7.8.29). Genes: PTDSS2 (A0A3P8R7Q3)
  a 1,2-diacyl-sn-glycero-3-phosphoethanolamine + L-serine = a 1,2-diacyl-sn-glycero-3-phospho-L-serine + ethanolamine [RHEA:27606]
  1-octadecanoyl-2-(5Z,8Z,11Z,14Z)-eicosatetraenoyl-sn-glycero-3-phosphoethanolamine + L-serine = 1-octadecanoyl-2-(5Z,8Z,11Z,14Z)-eicosatetraenoyl-sn-glycero-3-phosphoserine + ethanolamine [RHEA:41500]
  1-(1Z-octadecenyl)-2-(4Z,7Z,10Z,13Z,16Z,19Z-docosahexaenoyl)-sn-glycero-3-phosphoethanolamine + L-serine = 1-(1Z-octadecenyl)-2-(4Z,7Z,10Z,13Z,16Z,19Z-docosahexaenoyl)-sn-glycero-3-phospho-L-serine + ethanolamine [RHEA:41496]
  1-octadecanoyl-2-(9Z-octadecenoyl)-sn-glycero-3-phosphoethanolamine + L-serine = 1-octadecanoyl-2-(9Z-octadecenoyl)-sn-glycero-3-phospho-L-serine + ethanolamine [RHEA:40795]
  1-(1Z-octadecenyl)-2-(9Z-octadecenoyl)-sn-glycero-3-phosphoethanolamine + L-serine = 1-(1Z-octadecenyl)-2-(9Z-octadecenoyl)-sn-glycero-3-phospho-L-serine + ethanolamine [RHEA:41600]
  1-hexadecanoyl-2-(4Z,7Z,10Z,13Z,16Z,19Z-docosahexaenoyl)-sn-glycero-3-phosphoethanolamine + L-serine = 1-hexadecanoyl-2-(4Z,7Z,10Z,13Z,16Z,19Z-docosahexaenoyl)-sn-glycero-3-phosphoserine + ethanolamine [RHEA:41488]
  1-octadecanoyl-2-(4Z,7Z,10Z,13Z,16Z,19Z-docosahexaenoyl)-sn-glycero-3-phosphoethanolamine + L-serine = 1-octadecanoyl-2-(4Z,7Z,10Z,13Z,16Z,19Z-docosahexaenoyl)-sn-glycero-3-phosphoserine + ethanolamine [RHEA:41492]
  1-hexadecanoyl-2-(9Z-octadecenoyl)-sn-glycero-3-phosphoethanolamine + L-serine = 1-hexadecanoyl-2-(9Z-octadecenoyl)-sn-glycero-3-phospho-L-serine + ethanolamine [RHEA:41484]
  1-(1Z-octadecenyl)-2-(5Z,8Z,11Z,14Z- eicosatetraenoyl)-sn-glycero-3-phosphoethanolamine + L-serine = 1-(1Z-octadecenyl)-2-(5Z,8Z,11Z,14Z-eicosatetraenoyl)-sn-glycero-3-phospho-L-serine + ethanolamine [RHEA:41604]
